One subsystem of Path2Models BMID000000141686, a genome-scale metabolic model of Mycoplasma leachii (strain DSM 21131 / NCTC 10133 / N29 / PG50): 7 reactions and 6 genes.
The model assigns no subsystems; reactions are grouped by the KEGG pathway of their KEGG reaction, so a group may be only a fragment of its pathway. Arrows are two-way because the pipeline did not curate directions.

1. ATP:dephospho-CoA 3'-phosphotransferase, EC 2.7.1.24
   H(+) + CoA + ADP <-> ATP + 3'-dephospho-CoA(2-)  (intracellular)
   Genes: MSB_A0095 or MetaCyc_GC0N_94_MONOMER

2. ATP:pantetheine-4'-phosphate adenylyltransferase, EC 2.7.7.3
   H(+) + ATP + D-pantetheine 4'-phosphate <-> diphosphate(3-) + 3'-dephospho-CoA(2-)  (intracellular)
   Genes: MSB_A0280 or MetaCyc_GC0N_278_MONOMER

3. Dephospho-CoA nucleotidohydrolase, EC 3.6.1.9
   H2O + 3'-dephospho-CoA(2-) <-> 2 H(+) + AMP + D-pantetheine 4'-phosphate  (intracellular)
   Genes: MSB_A0280

4. N-[(R)-4'-Phosphopantothenoyl]-L-cysteine carboxy-lyase, EC 4.1.1.36
   H(+) + N-[(R)-4-phosphonatopantothenoyl]-L-cysteinate <-> CO(2) + D-pantetheine 4'-phosphate  (intracellular)

5. [Acyl-carrier-protein] 4'-pantetheine-phosphohydrolase, EC 3.1.4.14
   H2O + holo-[acyl-carrier protein] <-> apo-[acyl-carrier protein] + D-pantetheine 4'-phosphate  (intracellular)

6. CoA:apo-[acyl-carrier-protein] pantetheinephosphotransferase, EC 2.7.8.-, 2.7.8.7
   CoA + apo-[acyl-carrier protein] <-> adenosine 3',5'-bisphosphate + holo-[acyl-carrier protein]  (intracellular)
   Genes: MSB_A0413 or MetaCyc_GC0N_410_MONOMER

7. (R)-4'-Phosphopantothenate:L-cysteine ligase, EC 6.3.2.5
   (R)-4'-phosphopantothenate + L-cysteine zwitterion + CTP(3-) <-> H(+) + diphosphate(3-) + CMP + N-[(R)-4-phosphonatopantothenoyl]-L-cysteinate  (intracellular)

Subsystem: Pantothenate and CoA biosynthesis